Lanosterol biosynthesis in Promerops cafer

Class: Terpene metabolism. Proteins placed by automatic annotation (unreviewed entries).

Sub-pathway: lanosterol from farnesyl diphosphate
Step 1 of 3: squalene synthase (EC 2.5.1.21). Genes: Fdft1 (PROCAF_R08056, A0A7K6X229)
  2 (2E,6E)-farnesyl diphosphate + NADH + H(+) = squalene + 2 diphosphate + NAD(+) [RHEA:32299]
  2 (2E,6E)-farnesyl diphosphate + NADPH + H(+) = squalene + 2 diphosphate + NADP(+) [RHEA:32295]
  presqualene diphosphate + NADPH + H(+) = squalene + diphosphate + NADP(+) [RHEA:22232]
  2 (2E,6E)-farnesyl diphosphate = presqualene diphosphate + diphosphate [RHEA:22672]
  presqualene diphosphate + NADH + H(+) = squalene + diphosphate + NAD(+) [RHEA:22228]
Step 2 of 3: squalene monooxygenase (EC 1.14.14.17). Genes: Sqle (PROCAF_R07774, A0A7K6Y4T6)
  squalene + reduced [NADPH--hemoprotein reductase] + O2 = (S)-2,3-epoxysqualene + oxidized [NADPH--hemoprotein reductase] + H2O + H(+) [RHEA:25282]
